L-kynurenine degradation in Gandjariella thermophila

Class: Amino-acid degradation. Proteins placed by automatic annotation (unreviewed entries).

Sub-pathway: L-alanine and anthranilate from L-kynurenine
Step 1 of 1: kynureninase (EC 3.7.1.3). Genes: kynU (GTS_41070, A0A4D4JA78)
  3-hydroxy-L-kynurenine + H2O = 3-hydroxyanthranilate + L-alanine + H(+) [RHEA:25143]
  L-kynurenine + H2O = anthranilate + L-alanine + H(+) [RHEA:16813]
